One subsystem of EMBL GEMs Mycobacterium asiaticum DSM 44297, a genome-scale metabolic model of Mycobacterium asiaticum DSM 44297: 4 reactions and 4 genes.
The model file names no subsystems; reactions are grouped by the subsystem or pathway that their identifiers have in BiGG, VMH, KEGG or MetaCyc, so a group may be only a fragment of its pathway.

reaction | equation | compartment | EC | gene rule | PMID
3-hydroxyacyl-CoA dehydratase (3-hydroxyisobutyryl-CoA) (mitochondria) | H2O + 2-Methylprop-2-enoyl-CoA -> (S)-3-Hydroxyisobutyryl-CoA | cytosol | 4.2.1.17 | - | -
2 Methylprop 2 enoyl CoA  2 Methylbut 2 enoyl CoA | H2O + Trans-2-Methylbut-2-enoyl-CoA <-> (S)-3-Hydroxy-2-methylbutyryl-CoA | cytosol | 4.2.1.17 | BST16_RS25445 [WP_036363925_1] or BST16_RS18185 [WP_036365914_1] | -
3 hydroxyacyl CoA dehydrogenase  2 Methylacetoacetyl CoA | NAD+ + (S)-3-Hydroxy-2-methylbutyryl-CoA <-> H+ + NADH + 2-Methyl-3-acetoacetyl-CoA | cytosol | 1.1.1.35 | - | -
2-Methylacetyl-CoA thiolase | CoA + 2-Methyl-3-acetoacetyl-CoA -> Acetyl-CoA + Propanoyl-CoA | cytosol | 2.3.1.9 | BST16_RS11290 [WP_036357973_1] or BST16_RS19695 [WP_036364022_1] | -

Genes: BST16_RS25445, BST16_RS18185, BST16_RS11290, BST16_RS19695

Subsystem: Valine, leucine and isoleucine degradation